# RNA processing > RNA 3'-end processing > mRNA polyadenylation > Cleavage Stimulatory Factor (CstF) complex > component CstF64/Rna15

Organism: Dioscorea dumetorum
Source: MapMan bin assignment (PLAZA 5.0)

Genes assigned to this bin (2):
- DDU495G0017
- DDU556G1148

Identifier: 16.3.1.3.2
Parent bin: RNA processing > RNA 3'-end processing > mRNA polyadenylation > Cleavage Stimulatory Factor (CstF) complex
